Other Amino Acid Metabolism in Sphingorhabdus marina DSM 22363
Subsystem of EMBL GEMs Sphingorhabdus marina DSM 22363, a genome-scale metabolic model of Sphingorhabdus marina DSM 22363. It holds 3 reactions and 5 genes.
The model file names no subsystems; reactions are grouped by the subsystem or pathway that their identifiers have in BiGG, VMH, KEGG or MetaCyc, so a group may be only a fragment of its pathway.

1. Choline dehydrogenase, EC 1.1.1.1
   Choline + NAD+ → Betaine aldehyde + H+ + NADH  (cytosol)
   Genes: WP_074203907.1 or WP_074206041.1

2. D amino acid oxidase, EC 1.4.3.3
   D-Alanine + H2O + O2 → Hydrogen peroxide + Ammonium + Pyruvate  (cytosol)
   Genes: WP_074206216.1

3. G glutamyltransferase, EC 2.3.2.2
   L-Alanine + Reduced glutathione → Cys-Gly + 5 L Glutamyl L alanine  (cytosol)
   Genes: WP_074206182.1 and WP_084192776.1